# RNA polymerase - Dasypus novemcinctus (nine-banded armadillo)
KEGG pathway dnm03020
Organism: Dasypus novemcinctus (nine-banded armadillo) (Eukaryotes > Animals > Mammals > other Eutheria)
The steps and any description are KEGG's general ones. This genome's genes are matched to them by orthology.
Class: Genetic Information Processing > Transcription

Genes
- POLR1A (101430846): LOW QUALITY PROTEIN: DNA-directed RNA polymerase I subunit RPA1 [K02999; EC 2.7.7.6]
- POLR1H (101445993): DNA-directed RNA polymerase I subunit RPA12 [K03000]
- POLR1B (101438575): LOW QUALITY PROTEIN: DNA-directed RNA polymerase I subunit RPA2 [K03002; EC 2.7.7.6]
- POLR1F (101426733): DNA-directed RNA polymerase I subunit RPA43 [K03004]
- POLR1E (101447527): DNA-directed RNA polymerase I subunit RPA49 isoform X2 [K03005]
- POLR2A (101422496): LOW QUALITY PROTEIN: DNA-directed RNA polymerase II subunit RPB1 [K03006; EC 2.7.7.6]
- POLR2L (101445812): DNA-directed RNA polymerases I, II, and III subunit RPABC5 [K03007]
- POLR2J (101428209): DNA-directed RNA polymerase II subunit RPB11-a [K03008]
- 111759165: DNA-directed RNA polymerases I, II, and III subunit RPABC4 [K03009]
- POLR2K (111763816): DNA-directed RNA polymerases I, II, and III subunit RPABC4 [K03009]
- POLR2B (101434941): DNA-directed RNA polymerase II subunit RPB2 [K03010; EC 2.7.7.6]
- POLR2C (101434091): DNA-directed RNA polymerase II subunit RPB3 [K03011]
- POLR2D (101421082): DNA-directed RNA polymerase II subunit RPB4 [K03012]
- POLR2E (101428512): DNA-directed RNA polymerases I, II, and III subunit RPABC1 [K03013]
- POLR2F (101433205): DNA-directed RNA polymerases I, II, and III subunit RPABC2 [K03014]
- POLR2G (101438912): DNA-directed RNA polymerase II subunit RPB7 [K03015]
- POLR2H (101428196): DNA-directed RNA polymerases I, II, and III subunit RPABC3 isoform X1 [K03016]
- POLR2I (101415164): DNA-directed RNA polymerase II subunit RPB9 [K03017]
- POLR3A (101431136): DNA-directed RNA polymerase III subunit RPC1 isoform X1 [K03018; EC 2.7.7.6]
- 101424439: DNA-directed RNA polymerase III subunit RPC10-like [K03019]
- POLR3K (101443733): uncharacterized protein LOC101443733 [K03019]
- 101420492: DNA-directed RNA polymerases I and III subunit RPAC2 [K03020]
- 101434021: DNA-directed RNA polymerases I and III subunit RPAC2-like [K03020]
- POLR3B (101443477): DNA-directed RNA polymerase III subunit RPC2 [K03021; EC 2.7.7.6]
- POLR3H (101438071): DNA-directed RNA polymerase III subunit RPC8 [K03022]
- POLR3C (101410928): LOW QUALITY PROTEIN: DNA-directed RNA polymerase III subunit RPC3 [K03023]
- POLR3G (101416220): DNA-directed RNA polymerase III subunit RPC7 isoform X1 [K03024]
- POLR3GL (101436737): DNA-directed RNA polymerase III subunit RPC7-like [K03024]
- POLR3F (101414621): DNA-directed RNA polymerase III subunit RPC6 [K03025]
- POLR3D (101447416): DNA-directed RNA polymerase III subunit RPC4 isoform X1 [K03026]
- POLR1C (101445145): DNA-directed RNA polymerases I and III subunit RPAC1 [K03027]
- POLR3E (101424476): DNA-directed RNA polymerase III subunit RPC5 isoform X1 [K14721]
- POLR2M (105744146): protein GRINL1A [K21987]
- CRCP (101431884): DNA-directed RNA polymerase III subunit RPC9 [K25304]
- POLR1G (101446711): DNA-directed RNA polymerase I subunit RPA34 [K25436]
